XMP biosynthesis via de novo pathway in Dorea longicatena

Class: Purine metabolism. Proteins placed by automatic annotation (unreviewed entries).

Sub-pathway: XMP from IMP
Step 1 of 1: IMP dehydrogenase (EC 1.1.1.205). Genes: guaB (DW265_09150, A0A174KJZ9)
  IMP + NAD(+) + H2O = XMP + NADH + H(+) [RHEA:11708]
